Organism: Pseudotabrizicola algicola. Proteins placed by automatic annotation (unreviewed entries).

Sub-pathway: IMP from hypoxanthine
Step 1 of 1: hypoxanthine phosphoribosyltransferase (EC 2.4.2.8). Genes: hpt (G3572_01985, A0A6B3RJ44)
  IMP + diphosphate = hypoxanthine + 5-phospho-alpha-D-ribose 1-diphosphate [RHEA:17973]
  GMP + diphosphate = guanine + 5-phospho-alpha-D-ribose 1-diphosphate [RHEA:25424]

Pathway: IMP biosynthesis via salvage pathway (purine metabolism) in Pseudotabrizicola algicola.
